Organism: Mycolicibacterium confluentis. Proteins placed by automatic annotation (unreviewed entries).

Sub-pathway: S-adenosyl-L-methionine from L-methionine
Step 1 of 1: methionine adenosyltransferase (EC 2.5.1.6). Genes: metK (MCNF_25780, A0A7I7XYD5)
  L-methionine + ATP + H2O = S-adenosyl-L-methionine + phosphate + diphosphate [RHEA:21080]

Pathway: S-adenosyl-L-methionine biosynthesis (amino-acid biosynthesis) in Mycolicibacterium confluentis.
